Na+-translocating Fd:NADH oxidoreductase in Fenollaria massiliensis C0061C2

Genome GCF_023347705.1 (Clostridia); 6 of 6 orthologous groups present.

- RnfA, Na+-translocating ferredoxin:NAD+ oxidoreductase RNF, RnfA subunit (COG4657; EC 7.2.1.2): M1R53_RS04775 (WP_249242165.1, 191 aa)
- RnfB, Na+-translocating ferredoxin:NAD+ oxidoreductase RNF, RnfB subunit (COG2878; EC 7.2.1.2): M1R53_RS04770 (WP_249242164.1, 317 aa)
- RnfC, Na+-translocating ferredoxin:NAD+ oxidoreductase  RNF, RnfC subunit (COG4656; EC 7.2.1.2): M1R53_RS04795 (WP_249242167.1, 451 aa)
- RnfD, Na+-translocating ferredoxin:NAD+ oxidoreductase  RNF, RnfD subunit (COG4658; EC 7.2.1.2): M1R53_RS04790 (WP_249242166.1, 318 aa)
- RnfE, Na+-translocating ferredoxin:NAD+ oxidoreductase  RNF, RnfE subunit (COG4660; EC 7.2.1.2): M1R53_RS04780 (WP_019213684.1, 197 aa)
- RnfG, Na+-translocating ferredoxin:NAD+ oxidoreductase RNF, RnfG subunit (COG4659; EC 7.2.1.2): M1R53_RS04785 (WP_070600001.1, 187 aa)
